Organism: Homo sapiens
Evidence: text mining, prediction, high-throughput screens or automatic expansion of pathway diagrams; not curated as such by hand

Text-mined or predicted regulation:
1. Transcription factors without a cited paper, each regulates transcription of [this gene product]: CTCF, EGR1, FOXA1, FOXP1, GATA3, HNF4A, MITF, PRDM14, SOX2, TFAP2C, ZNF263 [PAZAR, DoRothEA confidence D]; E2F2 [RegNetwork, TRED, DoRothEA confidence D]; ESR1 [HOCOMOCO, PAZAR, DoRothEA confidence C]; SREBF2, ZNF165 [ReMap, DoRothEA confidence D]

Target: NPEPL1
Identifier: Q8NDH3
Protein name: Probable aminopeptidase NPEPL1